alpha-Linolenic acid metabolism - Mercenaria mercenaria (northern quahog)
KEGG pathway mmer00592
Organism: Mercenaria mercenaria (northern quahog) (Eukaryotes > Animals > other Protostomes > Mollusks)
Genes are placed on KEGG's reference pathway by orthology. The organism may not use every step.
Class: Metabolism > Lipid metabolism

Reactions:
* (9S,13S,15Z)-12-Oxo-10,11-dihydrophyto-15-enoate => OPC8-CoA. ATP + (9S,13S,15Z)-12-Oxo-10,11-dihydrophyto-15-enoate + CoA <=> AMP + Diphosphate + OPC8-CoA (R07887, EC 6.2.1.-). Catalysed by OPC-8:0 CoA ligase 1: 123562409.
* OPC8-CoA => trans-2-Enoyl-OPC8-CoA. OPC8-CoA + FAD <=> trans-2-Enoyl-OPC8-CoA + FADH2 (R07888, EC 1.3.3.6). Catalysed by acyl-CoA oxidase: 123530566, 123534499, 123539666, 123539667, 123539705.
* 3-Oxo-OPC8-CoA => OPC6-CoA. OPC6-CoA + Acetyl-CoA <=> CoA + 3-Oxo-OPC8-CoA (R07891, EC 2.3.1.16). Catalysed by acetyl-CoA acyltransferase 1: 123531470.
* OPC6-CoA => trans-2-Enoyl-OPC6-CoA. OPC6-CoA + FAD <=> trans-2-Enoyl-OPC6-CoA + FADH2 (R07892, EC 1.3.3.6). Catalysed by acyl-CoA oxidase: 123530566, 123534499, 123539666, 123539667, 123539705.
* 3-Oxo-OPC6-CoA => OPC4-CoA. OPC4-CoA + Acetyl-CoA <=> CoA + 3-Oxo-OPC6-CoA (R07895, EC 2.3.1.16). Catalysed by acetyl-CoA acyltransferase 1: 123531470.
* OPC4-CoA => trans-2-Enoyl-OPC4-CoA. OPC4-CoA + FAD <=> trans-2-Enoyl-OPC4-CoA + FADH2 (R07896, EC 1.3.3.6). Catalysed by acyl-CoA oxidase: 123530566, 123534499, 123539666, 123539667, 123539705.
* 3-Oxo-OPC4-CoA => (+)-7-Isojasmonic acid CoA. (+)-7-Isojasmonic acid CoA + Acetyl-CoA <=> CoA + 3-Oxo-OPC4-CoA (R07899, EC 2.3.1.16). Catalysed by acetyl-CoA acyltransferase 1: 123531470.
* (9Z,12Z,15Z)-Octadecatrienoic acid => Stearidonic acid. (9Z,12Z,15Z)-Octadecatrienoic acid + Reduced acceptor + Oxygen <=> Stearidonic acid + Acceptor + 2 H2O (R07861, EC 1.14.19.-). Catalysed by acyl-CoA 6-desaturase (Delta-6 desaturase): 123538004, 123538337, 123563593.
* Phosphatidylcholine => (9Z,12Z,15Z)-Octadecatrienoic acid. Phosphatidylcholine + H2O <=> 1-Acyl-sn-glycero-3-phosphocholine + (9Z,12Z,15Z)-Octadecatrienoic acid (R07859, EC 3.1.1.4). Catalysed by secretory phospholipase A2: 123534079, 123534282, 123553509, 123563662, 123564955; cytosolic phospholipase A2: 123547026, 123547120, 123553441, 123554359; calcium-independent phospholipase A2: 123564164; HRAS-like suppressor 3: 123528324, 123547959, 123561475.
* Phosphatidylcholine => (9Z,12Z,15Z)-Octadecatrienoic acid. Phosphatidylcholine + H2O <=> 2-Acyl-sn-glycero-3-phosphocholine + (9Z,12Z,15Z)-Octadecatrienoic acid (R07860, EC 3.1.1.32). Catalysed by HRAS-like suppressor 3: 123528324, 123547959, 123561475.

Compounds on the reference map, across all species:
Phosphatidylcholine; (9S,13S,15Z)-12-Oxophyto-10,15-dienoate; (9Z,15Z)-(13S)-12,13-Epoxyoctadeca-9,11,15-trienoic acid; (9S,13S,15Z)-12-Oxo-10,11-dihydrophyto-15-enoate; 13(S)-HPOT; (9Z,12Z,15Z)-Octadecatrienoic acid; (-)-Jasmonic acid; 3-Hexenol; Methyl jasmonate; Stearidonic acid; Traumatic acid; Traumatin; 3-Hexenal; 12-Oxo-9(Z)-dodecenoic acid; 13(S)-HOT; (+)-7-Isojasmonic acid; (+)-7-Isomethyljasmonate; Etherolenic acid; Colnelenic acid; 9(S)-HPOT; 9-Oxononanoic acid; 3,6-Nonadienal; 9,10-EOT; 10-OPDA; 9(S)-HOT; OPC8-CoA; trans-2-Enoyl-OPC8-CoA; 3-Oxo-OPC8-CoA; OPC6-CoA; trans-2-Enoyl-OPC6-CoA; 3-Oxo-OPC6-CoA; OPC4-CoA; trans-2-Enoyl-OPC4-CoA; 3-Oxo-OPC4-CoA; (+)-7-Isojasmonic acid CoA; 2(R)-HPOT; 2(R)-HOT; Heptadecatrienal; Norlinolenic acid; Volicitin; 17-Hydroxylinolenic acid; (3Z)-Hex-3-en-1-yl acetate; 9-Hydroxy-12-oxo-10(E),15(Z)-octadecadienoic acid; 9-Hydroxy-12-oxo-15(Z)-octadecenoic acid
